Complex: Predicted complex HERC2-MAP7D2-PRIMPOL-SPZ1 and others
Organism: Homo sapiens
Complex Portal accession: CPX-19731

Components:
HERC2 (E3 ubiquitin-protein ligase HERC2, UniProt O95714)
PRIMPOL (DNA-directed primase/polymerase protein, UniProt Q96LW4)
MAP7D2 (MAP7 domain-containing protein 2, UniProt Q96T17)
SPZ1 (Spermatogenic leucine zipper protein 1, UniProt Q9BXG8)
ZNF286A (Zinc finger protein 286A, UniProt Q9HBT8)

hu.MAP: huMAP3_07715.1
Evidence: machine learning method evidence used in automatic assertion (ECO:0008004)